# Styrene degradation - Pollutimonas thiosulfatoxidans
KEGG pathway pus00643
Organism: Pollutimonas thiosulfatoxidans (Prokaryotes > Bacteria > Betaproteobacteria > Pollutimonas)
Genes are placed on KEGG's reference pathway by orthology. The organism may not use every step.
Only part of this genome's gene assignments is listed here.
Class: Metabolism > Xenobiotics biodegradation and metabolism

Reactions:
* Homogentisate => 4-Maleylacetoacetate. Homogentisate + Oxygen <=> 4-Maleylacetoacetate (R02519, EC 1.13.11.5). Catalysed by homogentisate 1,2-dioxygenase: CKA81_00540, CKA81_10420.
* 4-Maleylacetoacetate <=> 4-Fumarylacetoacetate (R03181, EC 5.2.1.2). Catalysed by maleylacetoacetate isomerase: maiA (CKA81_02680).
* 4-Fumarylacetoacetate => Fumarate + Acetoacetate. Acetoacetate + Fumarate <=> 4-Fumarylacetoacetate + H2O (R01364, EC 3.7.1.2). Catalysed by fumarylacetoacetase: fahA (CKA81_00535), fahA (CKA81_10415).
* Acrylic acid => Propenoyl-CoA. Acetyl-CoA + Acrylic acid <=> Acetate + Propenoyl-CoA (R05509, EC 2.8.3.12). Catalysed by glutaconate CoA-transferase, subunit B: CKA81_12740.
* Acrylamide => Acrylic acid. Acrylic acid + Ammonia <=> Acrylamide + H2O (R05551, EC 3.5.1.4). Catalysed by amidase: CKA81_01910.
* 2-Phenylacetamide => Phenylacetic acid. 2-Phenylacetamide + H2O <=> Phenylacetic acid + Ammonia (R02540, EC 3.5.1.4). Catalysed by amidase: CKA81_01910.
